Organism: Davidia involucrata
Source: MapMan bin assignment (PLAZA 5.0)

Subunit alpha (2):
Dinv32697, Dinv29346

Subunit beta (3):
Dinv13481, Dinv16574, Dinv37997

MapMan bin: Photosynthesis > calvin cycle > ribulose-1,5-bisphosphat carboxylase/oxygenase (RuBisCo) activity > RuBisCo assembly > CPN60 chaperonin heterodimer
Identifier: 1.2.1.2.1
Parent bin: Photosynthesis > calvin cycle > ribulose-1,5-bisphosphat carboxylase/oxygenase (RuBisCo) activity > RuBisCo assembly
Child terms with annotated genes: Photosynthesis > calvin cycle > ribulose-1,5-bisphosphat carboxylase/oxygenase (RuBisCo) activity > RuBisCo assembly > CPN60 chaperonin heterodimer > subunit alpha (2); Photosynthesis > calvin cycle > ribulose-1,5-bisphosphat carboxylase/oxygenase (RuBisCo) activity > RuBisCo assembly > CPN60 chaperonin heterodimer > subunit beta (3)
